# Vesicle trafficking > endocytic trafficking > clathrin-independent machinery

Organism: Calamus simplicifolius
Source: MapMan bin assignment (PLAZA 5.0)

Vesicle trafficking > endocytic trafficking > clathrin-independent machinery > adapter protein (Flotillin) (1):
CALSI_Maker00049033

Identifier: 22.4.5
Parent bin: Vesicle trafficking > endocytic trafficking
Child terms with annotated genes: Vesicle trafficking > endocytic trafficking > clathrin-independent machinery > adapter protein (Flotillin) (1)
